MapMan bin: Chromatin organisation > nucleosome remodeling > SWI/SNF chromatin remodeling complexes > core modules > component ARP7
Species: Aquilegia oxysepala
Database: MapMan bin assignment (PLAZA 5.0)
Identifier: 12.4.1.1.4
Parent bin: Chromatin organisation > nucleosome remodeling > SWI/SNF chromatin remodeling complexes > core modules

Genes assigned to this bin (2):
- Aqoxy5G02314
- Aqoxy7G00092
